A KEGG organism pathway
Organism: Natrarchaeobaculum sulfurireducens AArc-Mg (Prokaryotes > Archaea > Methanobacteriota > Natrarchaeobaculum)
The steps and any description are KEGG's general ones. This genome's genes are matched to them by orthology.

[Genes]
  AArcMg_2194: 8-oxoguanine DNA glycosylase [K03660; EC 3.2.2.-, 4.2.99.18]
  AArcMg_2103: Endonuclease III [K10773; EC 3.2.2.-, 4.2.99.18]
  AArcMg_2112: Endonuclease III [K10773; EC 3.2.2.-, 4.2.99.18]
  AArcMg_1741: Endonuclease III [K10773; EC 3.2.2.-, 4.2.99.18]
  AArcMg_1959: A/G-specific adenine glycosylase [K03575; EC 3.2.2.31]
  AArcMg_0109: DNA polymerase sliding clamp protein PCNA [K04802]
  AArcMg_1734: Flap structure-specific endonuclease [K04799; EC 3.1.-.-]
  AArcMg_2244: ATP-dependent DNA ligase [K10747; EC 6.5.1.1, 6.5.1.6, 6.5.1.7]
  AArcMg_1334: HhH-GPD base excision DNA repair family protein [K01247; EC 3.2.2.21]
  AArcMg_1640: Uracil DNA glycosylase superfamily protein [K21929; EC 3.2.2.27]
  AArcMg_0270: Uracil-DNA glycosylase, family 4 [K21929; EC 3.2.2.27]
  AArcMg_2207: Uracil DNA glycosylase superfamily protein [K21929; EC 3.2.2.27]
  AArcMg_2458: hypothetical protein [K01142; EC 3.1.11.2]
  AArcMg_2830: Endonuclease IV [K01151; EC 3.1.21.2]
  AArcMg_0078: Single-stranded-DNA-specific exonuclease RecJ [K07462; EC 3.1.-.-]
  AArcMg_3275: DNA ligase [K01972; EC 6.5.1.2]

The pathway described above: Base excision repair - Natrarchaeobaculum sulfurireducens AArc-Mg
KEGG pathway nag03410
Class: Genetic Information Processing > Replication and repair
